MapMan bin: RNA processing > organelle machinery > pre-mRNA splicing > plastidial RNA splicing > group-II intron splicing > ribonuclease (RNC1)
Species: Hordeum vulgare
Database: MapMan bin assignment (PLAZA 5.0)
Identifier: 16.11.4.1.1.2
Parent bin: RNA processing > organelle machinery > pre-mRNA splicing > plastidial RNA splicing > group-II intron splicing

Genes assigned to this bin (1):
- Horvu_MOREX_3H01G482300
